One subsystem of EMBL GEMs Conchiformibius kuhniae DSM 17694, a genome-scale metabolic model of Conchiformibius kuhniae DSM 17694: 31 reactions and 14 genes.
The model file names no subsystems; reactions are grouped by the subsystem or pathway that their identifiers have in BiGG, VMH, KEGG or MetaCyc, so a group may be only a fragment of its pathway.

1. Acyl-CoA dehydrogenase (butanoyl-CoA), EC 1.3.99.3
   Butanoyl-CoA + FAD <-> Crotonoyl-CoA + FADH2  (cytosol)
   Genes: WP_027009161.1

2. 3-hydroxyacyl-CoA dehydratase (3-hydroxybutanoyl-CoA), EC 4.2.1.55
   (S)-3-Hydroxybutanoyl-CoA <-> Crotonoyl-CoA + H2O  (cytosol)

3. Acyl-CoA dehydrogenase (hexanoyl-CoA), EC 1.3.99.3
   FAD + Hexanoyl-CoA (n-C6:0CoA) <-> FADH2 + Trans-Hex-2-enoyl-CoA  (cytosol)
   Genes: WP_027009161.1

4. 3-hydroxyacyl-CoA dehydratase (3-hydroxyhexanoyl-CoA), EC 4.2.1.74
   (S)-3-Hydroxyhexanoyl-CoA <-> H2O + Trans-Hex-2-enoyl-CoA  (cytosol)

5. Acyl-CoA dehydrogenase (octanoyl-CoA), EC 1.3.99.3
   FAD + Octanoyl-CoA (n-C8:0CoA) <-> FADH2 + Trans-Oct-2-enoyl-CoA  (cytosol)
   Genes: WP_027009161.1

6. 3-hydroxyacyl-CoA dehydratase (3-hydroxyoctanoyl-CoA), EC 4.2.1.74
   (S)-3-Hydroxyoctanoyl-CoA <-> H2O + Trans-Oct-2-enoyl-CoA  (cytosol)

7. Acyl-CoA dehydrogenase (decanoyl-CoA), EC 1.3.99.3
   Decanoyl-CoA (n-C10:0CoA) + FAD <-> Trans-Dec-2-enoyl-CoA + FADH2  (cytosol)
   Genes: WP_027009161.1

8. Acyl-CoA dehydrogenase (tetradecanoyl-CoA), EC 1.3.99.3
   FAD + Tetradecanoyl-CoA (n-C14:0CoA) <-> FADH2 + Trans-Tetradec-2-enoyl-CoA  (cytosol)
   Genes: WP_027009161.1

9. 3-hydroxyacyl-CoA dehydratase (3-hydroxytetradecanoyl-CoA), EC 4.2.1.74
   (S)-3-Hydroxytetradecanoyl-CoA <-> H2O + Trans-Tetradec-2-enoyl-CoA  (cytosol)

10. Acyl-CoA dehydrogenase (hexadecanoyl-CoA), EC 1.3.99.3
   FAD + Palmitoyl-CoA (n-C16:0CoA) <-> FADH2 + Trans-Hexadec-2-enoyl-CoA  (cytosol)
   Genes: WP_027009161.1

11. 3-cis-2-trans-enoyl-CoA isomerase, EC 5.3.3.8
   Hexadecenoyl-CoA (n-C16:1CoA) <-> Trans-Hexadec-2-enoyl-CoA  (cytosol)

12. Acyl-CoA dehydrogenase (octadecanoyl-CoA)
   FAD + Stearoyl-CoA (n-C18:0CoA) <-> FADH2 + Trans-Octadec-2-enoyl-CoA  (cytosol)
   Genes: WP_027009161.1

13. 3-cis-2-trans-enoyl-CoA isomerase, EC 5.3.3.8
   Octadecenoyl-CoA (n-C18:1CoA) <-> Trans-Octadec-2-enoyl-CoA  (cytosol)

14. 3-hydroxyacyl-CoA dehydrogenase (3-oxooctanoyl-CoA), EC 1.1.1.35
   3-Oxooctanoyl-CoA + H+ + NADH <-> (S)-3-Hydroxyoctanoyl-CoA + NAD+  (cytosol)

15. 3-hydroxyacyl-CoA dehydrogenase (3-oxotetradecanoyl-CoA), EC 1.1.1.35
   3-Oxotetradecanoyl-CoA + H+ + NADH <-> (S)-3-Hydroxytetradecanoyl-CoA + NAD+  (cytosol)

16. Acetyl-CoA C-acetyltransferase, EC 2.3.1.9
   2 Acetyl-CoA <-> Acetoacetyl-CoA + CoA  (cytosol)
   Genes: WP_034334218.1

17. 3-hydroxyacyl-CoA dehydrogenase (acetoacetyl-CoA), EC 1.1.1.35
   Acetoacetyl-CoA + H+ + NADH <-> (S)-3-Hydroxybutanoyl-CoA + NAD+  (cytosol)

18. 3-ketoacyl-CoA thiolase, EC 2.3.1.9
   Acetoacetyl-CoA + CoA -> 2 Acetyl-CoA  (cytosol)

19. Acetyl-CoA C-acyltransferase (butanoyl-CoA) (r), EC 2.3.1.9
   Acetyl-CoA + Butanoyl-CoA <-> 3-Oxohexanoyl-CoA + CoA  (cytosol)
   Genes: WP_034334218.1

20. 3-hydroxyacyl-CoA dehydrogenase (3-oxohexanoyl-CoA), EC 1.1.1.35
   3-Oxohexanoyl-CoA + H+ + NADH <-> (S)-3-Hydroxyhexanoyl-CoA + NAD+  (cytosol)

21. Acetyl-CoA C-acyltransferase (octanoyl-CoA) (r), EC 2.3.1.9
   Acetyl-CoA + Octanoyl-CoA (n-C8:0CoA) <-> 3-Oxodecanoyl-CoA + CoA  (cytosol)

22. Acetyl-CoA carboxylase, EC 6.4.1.2
   Acetyl-CoA + ATP + Bicarbonate -> ADP + H+ + Malonyl-CoA + Phosphate  (cytosol)
   Genes: WP_027008608.1 and WP_027008611.1 and WP_027009409.1 and WP_051255486.1

23. Malonyl-CoA-ACP transacylase, EC 2.3.1.86
   Acyl carrier protein + Malonyl-CoA <-> CoA + Malonyl-[acyl-carrier protein]  (cytosol)
   Genes: WP_027010174.1 or (WP_027009911.1 and WP_027010174.1)

24. Fatty acid biosynthesis (n-C12:0)
   Acetoacetyl-ACP + 14 H+ + 4 Malonyl-[acyl-carrier protein] + 10 NADPH -> 4 Acyl carrier protein + 4 CO2 + Dodecanoyl-ACP (n-C12:0ACP) + 5 H2O + 10 NADP+  (cytosol)
   Genes: WP_027009558.1 and WP_027009912.1 and WP_027010173.1 and WP_034335356.1

25. Acetyl-CoA ACP transacylase, EC 2.3.1.86
   Acyl carrier protein + Acetyl-CoA <-> Acetyl-ACP + CoA  (cytosol)
   Genes: WP_027009912.1 or WP_027010035.1 or WP_034335311.1 or (WP_027009911.1 and WP_027010035.1)

26. Beta-ketoacyl-ACP synthase, EC 2.3.1.86
   Acetyl-ACP + H+ + Malonyl-[acyl-carrier protein] -> Acyl carrier protein + Acetoacetyl-ACP + CO2  (cytosol)
   Genes: WP_027009912.1 or WP_027010035.1 or WP_034335311.1

27. Fatty acid biosynthesis (n-C14:0)
   Acetoacetyl-ACP + 17 H+ + 5 Malonyl-[acyl-carrier protein] + 12 NADPH -> 5 Acyl carrier protein + 5 CO2 + 6 H2O + Myristoyl-ACP (n-C14:0ACP) + 12 NADP+  (cytosol)
   Genes: WP_027009558.1 and WP_027009912.1 and WP_027010173.1 and WP_034335356.1

28. Fatty acid biosynthesis (n-C16:0)
   Acetoacetyl-ACP + 20 H+ + 6 Malonyl-[acyl-carrier protein] + 14 NADPH -> 6 Acyl carrier protein + 6 CO2 + 7 H2O + 14 NADP+ + Palmitoyl-ACP (n-C16:0ACP)  (cytosol)
   Genes: WP_027009558.1 and WP_027009912.1 and WP_027010173.1 and WP_034335356.1

29. 3-hydroxy-myristoyl-ACP synthesis
   Dodecanoyl-ACP (n-C12:0ACP) + 2 H+ + Malonyl-[acyl-carrier protein] + NADPH -> (R)-3-Hydroxytetradecanoyl-[acyl-carrier protein] + Acyl carrier protein + CO2 + NADP+  (cytosol)
   Genes: WP_027009912.1 and WP_027010173.1

30. Beta-ketoacyl-ACP synthase (2), EC 2.3.1.180
   Acetyl-CoA + H+ + Malonyl-[acyl-carrier protein] -> Acetoacetyl-ACP + CO2 + CoA  (cytosol)
   Genes: WP_027009912.1 or WP_027010035.1 or WP_034335311.1

31. Malonyl-ACP decarboxylase, EC 4.1.1.87
   H+ + Malonyl-[acyl-carrier protein] -> Acetyl-ACP + CO2  (cytosol)
   Genes: WP_027009912.1 or WP_027010035.1 or WP_034335311.1

Genes: WP_034334218.1, WP_027008608.1, WP_027008611.1, WP_027009409.1, WP_051255486.1, WP_027009161.1, WP_027009912.1, WP_027010035.1, WP_034335311.1, WP_027009911.1, WP_027009558.1, WP_027010173.1, WP_034335356.1, WP_027010174.1

Subsystem: Membrane Lipid Metabolism